Siroheme biosynthesis in Paracoccus yeei

Class: Porphyrin-containing compound metabolism. Proteins placed by automatic annotation (unreviewed entries).

Other members. Genes: cobA (A6J80_11770, A0A1V0GXK8)
